MapMan bin: Amino acid metabolism > degradation > branched-chain amino acid > leucine > methylcrotonoyl-CoA carboxylase heterodimer
Species: Citrus clementina
Database: MapMan bin assignment (PLAZA 5.0)
Identifier: 4.2.7.5.1
Parent bin: Amino acid metabolism > degradation > branched-chain amino acid > leucine
Child terms with annotated genes: Amino acid metabolism > degradation > branched-chain amino acid > leucine > methylcrotonoyl-CoA carboxylase heterodimer > subunit alpha (1); Amino acid metabolism > degradation > branched-chain amino acid > leucine > methylcrotonoyl-CoA carboxylase heterodimer > subunit beta (1)

Amino acid metabolism > degradation > branched-chain amino acid > leucine > methylcrotonoyl-CoA carboxylase heterodimer > subunit alpha (1):
LOC18047899

Amino acid metabolism > degradation > branched-chain amino acid > leucine > methylcrotonoyl-CoA carboxylase heterodimer > subunit beta (1):
- LOC18034112 (methylcrotonoyl-CoA carboxylase beta chain, mitochondrial)
